Riboflavin biosynthesis in Paenibacillus oryzisoli

Class: Cofactor biosynthesis. Proteins placed by automatic annotation (unreviewed entries).

Sub-pathway: 2-hydroxy-3-oxobutyl phosphate from D-ribulose 5-phosphate
Step 1 of 1: 3,4-dihydroxy-2-butanone-4-phosphate synthase (EC 4.1.99.12); GTP cyclohydrolase II (EC 3.5.4.25). Genes: ribBA (A8708_10055, A0A198AP76)
  D-ribulose 5-phosphate = (2S)-2-hydroxy-3-oxobutyl phosphate + formate + H(+) [RHEA:18457]
  GTP + 4 H2O = 2,5-diamino-6-hydroxy-4-(5-phosphoribosylamino)-pyrimidine + formate + 2 phosphate + 3 H(+) [RHEA:23704]

Sub-pathway: 5-amino-6-(D-ribitylamino)uracil from GTP
Step 1 of 4: GTP cyclohydrolase II (EC 3.5.4.25). Genes: A8708_30665 (A0A198AJ40)
  GTP + 4 H2O = 2,5-diamino-6-hydroxy-4-(5-phosphoribosylamino)-pyrimidine + formate + 2 phosphate + 3 H(+) [RHEA:23704]
Step 2 of 4: diaminohydroxyphosphoribosylaminopyrimidine deaminase (EC 3.5.4.26); 5-amino-6-(5-phosphoribosylamino)uracil reductase (EC 1.1.1.193). Genes: A8708_10065 (A0A198ANS0)
  2,5-diamino-6-hydroxy-4-(5-phosphoribosylamino)-pyrimidine + H2O + H(+) = 5-amino-6-(5-phospho-D-ribosylamino)uracil + NH4(+) [RHEA:21868]
  5-amino-6-(5-phospho-D-ribitylamino)uracil + NADP(+) = 5-amino-6-(5-phospho-D-ribosylamino)uracil + NADPH + H(+) [RHEA:17845]

Sub-pathway: riboflavin from 2-hydroxy-3-oxobutyl phosphate and 5-amino-6-(D-ribitylamino)uracil
Step 1 of 2: 6,7-dimethyl-8-ribityllumazine synthase (EC 2.5.1.78). Genes: ribH (A8708_10050, A0A198AMX2)
  (2S)-2-hydroxy-3-oxobutyl phosphate + 5-amino-6-(D-ribitylamino)uracil = 6,7-dimethyl-8-(1-D-ribityl)lumazine + phosphate + 2 H2O + H(+) [RHEA:26152]
